5-deoxystrigol biosynthesis

Organism: Oropetium thomaeum
Source: OthomaeumCyc enzyme list, placed on PMN pathways by enzyme name (computationally predicted pathway/genome database)

Steps:
1. β-carotene <=> 9-cis-β-carotene (EC 5.2.1.14; RXN-13641)
   enzyme: beta-carotene isomerase, encoded by Oropetium_20150105_13734, Oropetium_20150105_20630, Oropetium_20150105_20632, Oropetium_20150105_15431
2. 9-cis-β-carotene + dioxygen => 9-cis-10'-apo-β-carotenal + β-ionone (EC 1.13.11.68; RXN-13642)
   enzyme: 9-cis-beta-carotene 9',10'-cleavage dioxygenase, encoded by Oropetium_20150105_12300
3. 9-cis-10'-apo-β-carotenal + 2 dioxygen => carlactone + (2E,4E,6E)-7-hydroxy-4-methylhepta-2,4,6-trienal (EC 1.13.11.69; RXN-13643)
   no enzyme is linked to this step in the database
4. carlactone + dioxygen + an oxidized electron carrier => carlactone carboxylate + a reduced two electron carrier + H+ (RXN-13644)
   no enzyme is linked to this step in the database
5. carlactone carboxylate + an oxidized electron carrier + H+ => (+)-5-deoxystrigol + a reduced two electron carrier (RXN-13645)
   no enzyme is linked to this step in the database

Genes (5): Oropetium_20150105_13734, Oropetium_20150105_20630, Oropetium_20150105_20632, Oropetium_20150105_15431, Oropetium_20150105_12300

Identifier: PWY-7101
Pathway class: Plant Hormone Biosynthesis
Linked pathways: β-carotene -> β-carotene biosynthesis
Evidence in the reference record: computational

Summary (from the reference record of this pathway):
General Background Strigolactones are plant hormones that stimulate the branching and growth of symbiotic arbuscular mycorrhizal fungi, but inhibit plant shoot branching. They promote the probability of establishment of a symbiotic association between the plant and the fungi. The first strigolactone ((+)-strigol) was described from Gossypium hirsutum (cotton) infected by the root parasitic weeds Striga (witchweed) (hence the name). It has been shown that the seeds of the parasites germinated only if they were exposed to stimulant molecules present in the root exudate of the host. Although the nature of strigol was not understood at the time, it was observed that it was active at hormonal levels [PMID 17780042]. Discovery of additional strigolactones from other plants followed, such as sorgolactone from Sorghum bicolor, alectrol from Vigna unguiculata and (+)-orobanchol from Trifolium pratense (red clover). The real purpose of strigolactones, which was understood 40 years after the discovery of strigol, is to promote the formation of symbiotic associations known as arbuscular mycorrhiza, which consist of close interaction between the plants roots and Glomeromycota fungi [PMID 15944706, 16574693]. Arbuscular mycorrhiza, which are found in more than 80% of higher plant species, are one of the most ancient symbioses of land plants. The fungi acquire and deliver nutrients to the plants, which in return provide the fungi with carbohydrates produced by photosynthesis [PMID 15944687]. The lactones induce extensive hyphal branching in germinating spores of the fungi, which increases the chance of contact with the root and subsequently infecting it. The branching phenomenon has been known for more than 30 years before the identity of the chemical signal that promotes it has been traced to strigolactone. Since strigolactones are very labile and active at concentrations as low as picomolar, they are active only in close proximity to potential host roots, ensuring successful interaction between the fungi and the roots. About This Pathway Although the involvement of several dioxygenases in the pathway has been found earlier, full understanding of the earlier steps of the pathway leading to strigolactones biosynthesis was obtained only in 2012 [PMID 22422982]. The first committed step is catalyzed by a β-carotene isomerase, which converts the all-trans version of β-carotene to 9-cis-β-carotene. A dioxygenase, encoded by the CCD7 gene, cleaves this molecule between the 10' and 9' positions, producing 9-cis-10'-apo-β-carotenal (and releasing β-ionone). The key enzyme of the pathway, encoded by the CCD8 gene, catalyzes a complex reaction that involves the incorporation of two oxygen molecules and complete rearrangement, resulting in carlactone, a precursor of strigolactones that already contains some of the important structural features [PMID 22422982]. While the later steps of the pathway are not known yet, it has been proposed that only two additional steps may be necessary to obtain the synthesis of (+)-5-deoxystrigol [PMID 22422982].
